Lipid metabolism > phytosterol biosynthesis > phytosterol glycosylation > UDP-glucose:sterol glucosyltransferase
Malus domestica, MapMan bin assignment (PLAZA 5.0)

Identifier: 5.5.3.1
Parent bin: Lipid metabolism > phytosterol biosynthesis > phytosterol glycosylation

Genes assigned to this bin (6):
- MD04G1239700
- MD05G1027200
- MD05G1179300
- MD10G1026500
- MD10G1168900
- MD12G1256800
